EMBL GEMs Lactobacillus bombicola R 53102: Valine, leucine, and isoleucine metabolism
Organism: Lactobacillus bombicola R 53102
8 reactions and 1 gene.
The model file names no subsystems; reactions are grouped by the subsystem or pathway that their identifiers have in BiGG, VMH, KEGG or MetaCyc, so a group may be only a fragment of its pathway.

1. L-threonine deaminase (THRD_L), EC 4.3.1.19
   L-Threonine => 2-Oxobutanoate + Ammonium  (cytosol)

2. 2-aceto-2-hydroxybutanoate synthase (ACHBS), EC 2.2.1.6
   2-Oxobutanoate + H+ + Pyruvate => (S)-2-Aceto-2-hydroxybutanoate + CO2  (cytosol)

3. Ketol-acid reductoisomerase (2-Acetolactate) (KARA2), EC 1.1.1.86
   (S)-2-Aceto-2-hydroxybutanoate + H+ + NADPH <=> (R)-2,3-Dihydroxy-3-methylpentanoate + NADP+  (cytosol)

4. Dihydroxy-acid dehydratase (2,3-dihydroxy-3-methylpentanoate) (DHAD2), EC 4.2.1.9
   (R)-2,3-Dihydroxy-3-methylpentanoate => (S)-3-Methyl-2-oxopentanoate + H2O  (cytosol)

5. Isoleucine transaminase (ILETA), EC 2.6.1.42
   2-Oxoglutarate + L-Isoleucine <=> (S)-3-Methyl-2-oxopentanoate + L-Glutamate  (cytosol)
   Genes: WP_090092669.1

6. Leucine transaminase (LEUTA), EC 2.6.1.67
   2-Oxoglutarate + L-Leucine <=> 4-Methyl-2-oxopentanoate + L-Glutamate  (cytosol)
   Genes: WP_090092669.1

7. Leucine transaminase (irreversible) (LEUTAi), EC 2.6.1.67
   4-Methyl-2-oxopentanoate + L-Glutamate => 2-Oxoglutarate + L-Leucine  (cytosol)

8. Valine transaminase (VALTA), EC 2.6.1.6
   2-Oxoglutarate + L-Valine <=> 3-Methyl-2-oxobutanoate + L-Glutamate  (cytosol)
   Genes: WP_090092669.1